MapMan bin: Cell wall organisation > cutin and suberin > cuticular lipid formation > acyl-reduction pathway > fatty acyl CoA reductase
Species: Fragaria vesca
Database: MapMan bin assignment (PLAZA 5.0)
Identifier: 21.9.1.6.1
Parent bin: Cell wall organisation > cutin and suberin > cuticular lipid formation > acyl-reduction pathway

Genes assigned to this bin (7):
FvH4_3g24560 FvH4_3g24570 FvH4_3g24571 FvH4_3g38410 FvH4_5g01800 FvH4_5g01810 FvH4_7g07480
